One subsystem of Lelliottia_amnigena_S13_bc13_testmultiplegenomes (TheMEMOLab/SalmonMicrobialGenomeAtlas_SMGA), a genome-scale metabolic model of Lelliottia amnigena: 13 reactions and 19 genes.

- D-ribulose 5-phosphate(2-) → 3,4-dihydroxy-2-butanone 4-phosphate + Formate + H+ in the cytosol. 3,4-Dihydroxy-2-butanone-4-phosphate synthase (EC 4.1.99.12), encoded by Lelliottia_amnigena_S13_bc13__testmultiplegenomes.RAST.CDS.4680.
- 4-(1-D-Ribitylamino)-5-aminouracil + 3,4-dihydroxy-2-butanone 4-phosphate → 6,7-Dimethyl-8-(1-D-ribityl)lumazine + 2 H2O + phosphate in the cytosol. riboflavin synthase (EC 2.5.1.78, 2.5.1.9), encoded by Lelliottia_amnigena_S13_bc13__testmultiplegenomes.RAST.CDS.2892.
- 2 6,7-Dimethyl-8-(1-D-ribityl)lumazine → 4-(1-D-Ribitylamino)-5-aminouracil + Riboflavin in the cytosol. riboflavin synthase (EC 2.5.1.9), encoded by Lelliottia_amnigena_S13_bc13__testmultiplegenomes.RAST.CDS.1829.
- ATP + Riboflavin → ADP + FMN + H+ in the cytosol. Riboflavin Kinase (EC 2.7.1.26), encoded by Lelliottia_amnigena_S13_bc13__testmultiplegenomes.RAST.CDS.3181.
- ATP + FMN + H+ → FAD + Diphosphate in the cytosol. FMN Adenylyltransferase (EC 2.7.7.2), encoded by Lelliottia_amnigena_S13_bc13__testmultiplegenomes.RAST.CDS.3181.
- FMN + H+ + NADPH → Reduced FMN + NADP+ in the cytosol. FMN reductase (EC 1.5.1.-, 1.5.1.38, 1.5.1.39), encoded by Lelliottia_amnigena_S13_bc13__testmultiplegenomes.RAST.CDS.2263.
- 4 Fe2+ + 4 H+ + O2 → 4 Fe3+ + 2 H2O in the cytosol. Ferroxidase (EC 1.16.3.1), encoded by Lelliottia_amnigena_S13_bc13__testmultiplegenomes.RAST.CDS.4349.
- GTP + 3 H2O → 2,5-Diamino-6-hydroxy-4-(5-phosphoribosylamino)-pyrimidine + Formate + 2 H+ + Diphosphate in the cytosol. GTP cyclohydrolase II, encoded by Lelliottia_amnigena_S13_bc13__testmultiplegenomes.RAST.CDS.1086.
- 2,5-Diamino-6-hydroxy-4-(5-phosphoribosylamino)-pyrimidine + H2O + H+ → 5-Amino-6-(5-phosphoribosylamino)uracil + Ammonium in the cytosol. diaminohydroxyphosphoribosylaminopyrimidine deaminase, encoded by Lelliottia_amnigena_S13_bc13__testmultiplegenomes.RAST.CDS.2893.
- 5-Amino-6-(5-phosphoribosylamino)uracil + H+ + NADPH → 5-Amino-6-(5-phosphoribitylamino)uracil + NADP+ in the cytosol. 5-amino-6-(5-phosphoribosylamino)uracil reductase (EC 1.1.1.193), encoded by Lelliottia_amnigena_S13_bc13__testmultiplegenomes.RAST.CDS.2893.
- 5-Amino-6-(5-phosphoribitylamino)uracil + H2O → 4-(1-D-Ribitylamino)-5-aminouracil + phosphate in the cytosol. pyrimidine phosphatase (EC 3.1.3.-, 3.1.3.104), encoded by Lelliottia_amnigena_S13_bc13__testmultiplegenomes.RAST.CDS.4080 or Lelliottia_amnigena_S13_bc13__testmultiplegenomes.RAST.CDS.2386.
- ATP + GTP → AMP + Guanosine 3-diphosphate 5-triphosphate + H+ in the cytosol. GTP diphosphokinase (EC 2.7.6.5), encoded by (Lelliottia_amnigena_S13_bc13__testmultiplegenomes.RAST.CDS.4961 or Lelliottia_amnigena_S13_bc13__testmultiplegenomes.RAST.CDS.4962) or Lelliottia_amnigena_S13_bc13__testmultiplegenomes.RAST.CDS.3744.
- H2O + NMN → phosphate + N-Ribosylnicotinamide in the cytosol. 5-Nucleotidase (dTMP) (EC 3.1.3.35, 3.1.3.5, 3.1.3.89), encoded by Lelliottia_amnigena_S13_bc13__testmultiplegenomes.RAST.CDS.3554 or (Lelliottia_amnigena_S13_bc13__testmultiplegenomes.RAST.CDS.2330 or Lelliottia_amnigena_S13_bc13__testmultiplegenomes.RAST.CDS.2786 or Lelliottia_amnigena_S13_bc13__testmultiplegenomes.RAST.CDS.2331) or (Lelliottia_amnigena_S13_bc13__testmultiplegenomes.RAST.CDS.4990 or Lelliottia_amnigena_S13_bc13__testmultiplegenomes.RAST.CDS.4989).

Subsystem: Vitamin B2 metabolism